TFAP2 (AP-2) family regulates transcription of growth factors and their receptors

Organism: Danio rerio
Source: Reactome R-DRE-8866910; GO: regulation of transcription by RNA polymerase II (GO:0006357)

Inferred computationally, by protein orthology, from the curated human pathway; names of forms and residue numbers follow that pathway's proteins.

PMID: 26832794, 15870067, 10648798, 9162057, 10497269, 9687504, 14744778, 9182571, 8895516, 22735262, 7891714, 9850080

Parent pathway: Transcriptional regulation by the AP-2 (TFAP2) family of transcription factors

Steps:

1. CGA and CGB3 bind to form Human chorionic gonadotropin (hCG)
Reaction: Homologues of CGB3 + CGA {glycosylated residue at 76, glycosylated residue at 102} => Gonadotropin
Compartment: extracellular region
Where:
  Homologues of CGB3 = any of lhb(21-165), fshb
  Gonadotropin = complex of CGA {glycosylated residue at 76, glycosylated residue at 102}, Homologues of CGB3
PMID: 16123088, 1688430

Genes (3): cga, fshb, lhb